MapMan bin: Cell cycle organisation > DNA replication > elongation > single-stranded-DNA binding RPA complex > component RPA3
Species: Ceratophyllum demersum
Database: MapMan bin assignment (PLAZA 5.0)
Identifier: 13.2.3.5.3
Parent bin: Cell cycle organisation > DNA replication > elongation > single-stranded-DNA binding RPA complex

Genes assigned to this bin (1):
- CDE08G1222
